# Valine, leucine and isoleucine biosynthesis - Amycolatopsis mongoliensis
KEGG pathway amog00290
Organism: Amycolatopsis mongoliensis (Prokaryotes > Bacteria > Actinomycetota > Amycolatopsis)
Derived from the reference map by orthology, which does not show that the pathway is active here.
Class: Metabolism > Amino acid metabolism

[Valine/isoleucine biosynthesis, pyruvate => valine / 2-oxobutanoate => isoleucine (module M00019, complete in this genome)]
(1) Pyruvate => (S)-2-Acetolactate. (S)-2-Acetolactate + CO2 <=> 2 Pyruvate (R00226, EC 2.2.1.6). Catalysed by acetolactate synthase I/II/III large subunit: QRX60_02245, QRX60_09500, QRX60_20120, QRX60_20260, QRX60_26900, QRX60_44955, QRX60_47850; acetolactate synthase I/III small subunit: ilvN (QRX60_02240).
(2) (S)-2-Acetolactate <=> 3-Hydroxy-3-methyl-2-oxobutanoic acid (R05071, EC 1.1.1.86). Catalysed by ketol-acid reductoisomerase: ilvC (QRX60_02235).
(3) 3-Hydroxy-3-methyl-2-oxobutanoic acid <=> (R)-2,3-Dihydroxy-3-methylbutanoate. (R)-2,3-Dihydroxy-3-methylbutanoate + NADP+ <=> 3-Hydroxy-3-methyl-2-oxobutanoic acid + NADPH + H+ (R04440, EC 1.1.1.86). Catalysed by ketol-acid reductoisomerase: ilvC.
* Alternative to steps 2-3: (S)-2-Acetolactate => (R)-2,3-Dihydroxy-3-methylbutanoate. (R)-2,3-Dihydroxy-3-methylbutanoate + NADP+ <=> (S)-2-Acetolactate + NADPH + H+ (R04439, EC 1.1.1.86). Catalysed by ketol-acid reductoisomerase: ilvC.
(4) (R)-2,3-Dihydroxy-3-methylbutanoate => 3-Methyl-2-oxobutanoic acid. (R)-2,3-Dihydroxy-3-methylbutanoate <=> 3-Methyl-2-oxobutanoic acid + H2O (R04441, EC 4.2.1.9). Catalysed by dihydroxy-acid dehydratase: ilvD (QRX60_02255), ilvD (QRX60_22250).
(5) 3-Methyl-2-oxobutanoic acid => L-Valine. L-Valine + 2-Oxoglutarate <=> 3-Methyl-2-oxobutanoic acid + L-Glutamate (R01214, EC 2.6.1.42). Catalysed by branched-chain amino acid aminotransferase: QRX60_22465, QRX60_24640.
(6) New starting compound: 2-Oxobutanoate => (S)-2-Aceto-2-hydroxybutanoate. Pyruvate + 2-Oxobutanoate <=> (S)-2-Aceto-2-hydroxybutanoate + CO2 (R08648, EC 2.2.1.6). Catalysed by acetolactate synthase I/II/III large subunit: QRX60_02245, QRX60_09500, QRX60_20120, QRX60_20260, QRX60_26900, QRX60_44955, QRX60_47850; acetolactate synthase I/III small subunit: ilvN.
(7) (S)-2-Aceto-2-hydroxybutanoate <=> (R)-3-Hydroxy-3-methyl-2-oxopentanoate (R05069, EC 1.1.1.86). Catalysed by ketol-acid reductoisomerase: ilvC.
(8) (R)-3-Hydroxy-3-methyl-2-oxopentanoate <=> (R)-2,3-Dihydroxy-3-methylpentanoate. (R)-2,3-Dihydroxy-3-methylpentanoate + NADP+ <=> (R)-3-Hydroxy-3-methyl-2-oxopentanoate + NADPH + H+ (R05068, EC 1.1.1.86). Catalysed by ketol-acid reductoisomerase: ilvC.
(9) (R)-2,3-Dihydroxy-3-methylpentanoate => (S)-3-Methyl-2-oxopentanoic acid. (R)-2,3-Dihydroxy-3-methylpentanoate <=> (S)-3-Methyl-2-oxopentanoic acid + H2O (R05070, EC 4.2.1.9). Catalysed by dihydroxy-acid dehydratase: ilvD.
(10) (S)-3-Methyl-2-oxopentanoic acid => L-Isoleucine. L-Isoleucine + 2-Oxoglutarate <=> (S)-3-Methyl-2-oxopentanoic acid + L-Glutamate (R02199, EC 2.6.1.42). Catalysed by branched-chain amino acid aminotransferase: QRX60_22465, QRX60_24640.

[Leucine biosynthesis, 2-oxoisovalerate => 2-oxoisocaproate (module M00432, complete in this genome)]
(1) 3-Methyl-2-oxobutanoic acid + Acetyl-CoA => alpha-Isopropylmalate. alpha-Isopropylmalate + CoA <=> Acetyl-CoA + 3-Methyl-2-oxobutanoic acid + H2O (R01213, EC 2.3.3.13). Catalysed by 2-isopropylmalate synthase: cimA (QRX60_02185), leuA (QRX60_14110).
(2) alpha-Isopropylmalate <=> (2R,3S)-3-Isopropylmalate. alpha-Isopropylmalate <=> 2-Isopropylmaleate + H2O (R03968, EC 4.2.1.33). Catalysed by 3-isopropylmalate/(R)-2-methylmalate dehydratase large subunit: leuC (QRX60_02075), QRX60_32105, QRX60_32110; 3-isopropylmalate/(R)-2-methylmalate dehydratase small subunit: leuD (QRX60_02070), QRX60_32100, QRX60_32115. Then: (2R,3S)-3-Isopropylmalate <=> 2-Isopropylmaleate + H2O (R04001, EC 4.2.1.33). Catalysed by 3-isopropylmalate/(R)-2-methylmalate dehydratase large subunit: leuC, QRX60_32105, QRX60_32110; 3-isopropylmalate/(R)-2-methylmalate dehydratase small subunit: leuD, QRX60_32100, QRX60_32115.
(3) (2R,3S)-3-Isopropylmalate => 4-Methyl-2-oxopentanoate. (2R,3S)-3-Isopropylmalate + NAD+ <=> (2S)-2-Isopropyl-3-oxosuccinate + NADH + H+ (R04426, EC 1.1.1.85). Catalysed by 3-isopropylmalate dehydrogenase: QRX60_02190. Then: 4-Methyl-2-oxopentanoate + CO2 <=> (2S)-2-Isopropyl-3-oxosuccinate (R01652). Non-enzymatic.

[Isoleucine biosynthesis, pyruvate => 2-oxobutanoate (module M00535, partly present)]
(1) Pyruvate => (R)-2-Methylmalate. Reaction R07399. No gene is listed for this step.
(2) (R)-2-Methylmalate => 2-Methylmaleate. (R)-2-Methylmalate <=> 2-Methylmaleate + H2O (R03896, EC 4.2.1.35). Catalysed by 3-isopropylmalate/(R)-2-methylmalate dehydratase large subunit: leuC, QRX60_32105, QRX60_32110; 3-isopropylmalate/(R)-2-methylmalate dehydratase small subunit: leuD, QRX60_32100, QRX60_32115.
(3) 2-Methylmaleate => D-erythro-3-Methylmalate. 2-Methylmaleate + H2O <=> D-erythro-3-Methylmalate (R03898, EC 4.2.1.35). Catalysed by 3-isopropylmalate/(R)-2-methylmalate dehydratase large subunit: leuC, QRX60_32105, QRX60_32110; 3-isopropylmalate/(R)-2-methylmalate dehydratase small subunit: leuD, QRX60_32100, QRX60_32115.
(4) D-erythro-3-Methylmalate => 2-Oxobutanoate. 2-Oxobutanoate + CO2 + NADH + H+ <=> D-erythro-3-Methylmalate + NAD+ (R00994, EC 1.1.1.85). Catalysed by 3-isopropylmalate dehydrogenase: QRX60_02190.

[Further reactions]
* L-Threonine => 2-Oxobutanoate. L-Threonine <=> 2-Oxobutanoate + Ammonia (R00996, EC 4.3.1.19). Catalysed by threonine dehydratase: ilvA (QRX60_02515), QRX60_15760, ilvA (QRX60_18865), QRX60_32320, QRX60_46065.
* 3-Methyl-2-oxobutanoic acid => L-Valine. L-Valine + H2O + NAD+ <=> 3-Methyl-2-oxobutanoic acid + Ammonia + NADH + H+ (R01434, EC 1.4.1.9). Catalysed by leucine dehydrogenase: QRX60_23845.
* (S)-3-Methyl-2-oxopentanoic acid => L-Isoleucine. L-Isoleucine + NAD+ + H2O <=> (S)-3-Methyl-2-oxopentanoic acid + Ammonia + NADH + H+ (R02196, EC 1.4.1.9). Catalysed by leucine dehydrogenase: QRX60_23845.
* L-Leucine <=> 4-Methyl-2-oxopentanoate. L-Leucine + H2O + NAD+ <=> 4-Methyl-2-oxopentanoate + Ammonia + NADH + H+ (R01088, EC 1.4.1.9). Catalysed by leucine dehydrogenase: QRX60_23845.
* L-Leucine <=> 4-Methyl-2-oxopentanoate. L-Leucine + 2-Oxoglutarate <=> 4-Methyl-2-oxopentanoate + L-Glutamate (R01090, EC 2.6.1.42). Catalysed by branched-chain amino acid aminotransferase: QRX60_22465, QRX60_24640.

[Modules complete in this genome]
* Valine/isoleucine biosynthesis, pyruvate => valine / 2-oxobutanoate => isoleucine (M00019)
* Isoleucine biosynthesis, threonine => 2-oxobutanoate => isoleucine (M00570)
* Leucine biosynthesis, 2-oxoisovalerate => 2-oxoisocaproate (M00432)
